One subsystem of EMBL GEMs Pseudoxanthomonas suwonensis J1, a genome-scale metabolic model of Pseudoxanthomonas suwonensis J1: 33 reactions and 29 genes.
The model file names no subsystems; reactions are grouped by the subsystem or pathway that their identifiers have in BiGG, VMH, KEGG or MetaCyc, so a group may be only a fragment of its pathway.

1. Calcium / sodium antiporter (1:1)
   Calcium [cytosol] + Sodium [periplasm] <-> Sodium [cytosol] + Calcium [periplasm]
   Genes: WP_052632253.1

2. Chloride transport out via proton antiport (2:1) (periplasm)
   H+ [cytosol] + 2 Chloride [periplasm] -> 2 Chloride [cytosol] + H+ [periplasm]

3. Copper transport in via permease (no H+)
   Cu2+ [periplasm] -> Cu2+ [cytosol]
   Genes: WP_052633470.1

4. Iron (III) transport via ABC system (periplasm to cytoplasm), EC 3.6.3.30
   ATP [cytosol] + H2O [cytosol] + Fe3+ [periplasm] -> ADP [cytosol] + Fe3+ [cytosol] + H+ [cytosol] + Phosphate [cytosol]
   Genes: WP_052632054.1 and WP_052633302.1 and WP_082113046.1

5. Fe-enterobactin transport via ABC system (periplasm), EC 3.6.3.34
   ATP [cytosol] + H2O [cytosol] + Fe-enterobactin [periplasm] -> ADP [cytosol] + Fe-enterobactin [cytosol] + H+ [cytosol] + Phosphate [cytosol]

6. Fe-enterobactin reduction (Fe(III)-unloading)
   FADH2 + 2 Fe-enterobactin -> 2 Enterochelin + FAD + 2 Fe2+ + 2 H+  (cytosol)

7. Iron (Fe+2) transport out via proton antiport (periplasm)
   Fe2+ [cytosol] + H+ [periplasm] -> H+ [cytosol] + Fe2+ [periplasm]
   Genes: WP_052629685.1

8. Iron (II) transport via ABC system (periplasm)
   ATP [cytosol] + H2O [cytosol] + Fe2+ [periplasm] -> ADP [cytosol] + Fe2+ [cytosol] + H+ [cytosol] + Phosphate [cytosol]
   Genes: WP_082112868.1

9. Iron (+2) transport in via permease (no H+)
   Fe2+ [periplasm] -> Fe2+ [cytosol]
   Genes: WP_052633470.1

10. Enterochelin transport (secretion periplasm)
   Enterochelin [periplasm] + H+ [periplasm] -> H+ [cytosol] + Enterochelin [extracellular space]
   Genes: WP_052631090.1 or WP_082113027.1

11. Magnesium (Mg+2) ABC transporter (ubtake, periplasm), EC 3.6.3.2
   ATP [cytosol] + H2O [cytosol] + Magnesium [periplasm] -> ADP [cytosol] + H+ [cytosol] + Magnesium [cytosol] + Phosphate [cytosol]
   Genes: WP_052633188.1 or WP_052633512.1

12. Molybdate transport via ABC system (periplasm), EC 3.6.3.29
   ATP [cytosol] + H2O [cytosol] + Molybdate [periplasm] -> ADP [cytosol] + H+ [cytosol] + Molybdate [cytosol] + Phosphate [cytosol]
   Genes: (WP_052630658.1 and WP_052630660.1 and WP_052630662.1) or (WP_052630455.1 and WP_052630457.1 and WP_052633906.1 and WP_082112826.1)

13. Sodium transport out via proton antiport (cytoplasm to periplasm)
   Sodium [cytosol] + H+ [periplasm] -> H+ [cytosol] + Sodium [periplasm]
   Genes: WP_052631913.1 or WP_082113105.1

14. Ammonia reversible transport (periplasm)
   Ammonium [periplasm] <-> Ammonium [cytosol]
   Genes: WP_052631547.1 (can also be spontaneous)

15. Nickle (Ni+2) transport out via proton antiport (periplasm)
   Nickel [cytosol] + H+ [periplasm] -> H+ [cytosol] + Nickel [periplasm]
   Genes: WP_052629685.1 or WP_082113033.1

16. NO transport (diffusion)
   Nitric oxide [periplasm] <-> Nitric oxide [cytosol]
   Genes: none (spontaneous)

17. Phosphate reversible transport via symport (periplasm)
   H+ [periplasm] + Phosphate [periplasm] <-> H+ [cytosol] + Phosphate [cytosol]
   Genes: WP_052633313.1

18. Phosphate transport via ABC system (uptake, periplasm), EC 3.6.3.27
   ATP [cytosol] + H2O [cytosol] + Phosphate [periplasm] -> ADP [cytosol] + H+ [cytosol] + 2 Phosphate [cytosol]
   Genes: WP_052632990.1 and WP_052632992.1 and WP_052632994.1 and WP_082113027.1

19. Salmochelin S4 Fe III transport via ABC system periplasm
   ATP [cytosol] + H2O [cytosol] + Salmochelin-S4-Fe-III [periplasm] -> ADP [cytosol] + H+ [cytosol] + Phosphate [cytosol] + Salmochelin-S4-Fe-III [cytosol]

20. Salmochelin S4 Fe III reduction Fe III unloading
   FADH2 + 2 Salmochelin-S4-Fe-III -> FAD + 2 Fe2+ + 2 H+ + 2 Salmochelin-S4  (cytosol)

21. Salmochelin S4 transport secretion periplasm
   H+ [periplasm] + Salmochelin-S4 [periplasm] -> H+ [cytosol] + Salmochelin-S4 [extracellular space]

22. Sulfate transport via ABC system (periplasm), EC 3.6.3.25
   ATP [cytosol] + H2O [cytosol] + Sulfate [periplasm] -> ADP [cytosol] + H+ [cytosol] + Phosphate [cytosol] + Sulfate [cytosol]
   Genes: (WP_052630658.1 and WP_052630660.1 and WP_052630662.1) or (WP_052630455.1 and WP_052630457.1 and WP_052633906.1 and WP_082112826.1)

23. Thiosulfate transport via ABC system (periplasm), EC 3.6.3.25
   ATP [cytosol] + H2O [cytosol] + Thiosulfate [periplasm] -> ADP [cytosol] + H+ [cytosol] + Phosphate [cytosol] + Thiosulfate [cytosol]
   Genes: WP_052630455.1 and WP_052630457.1 and WP_052633906.1 and WP_082112826.1

24. Cadmium (Cd+2) transport out via proton antiport (periplasm)
   Cadmium [cytosol] + H+ [periplasm] -> H+ [cytosol] + Cadmium [periplasm]
   Genes: WP_052629685.1 or WP_082113033.1

25. Cadmium (+2) transport in via permease (no H+)
   Cadmium [periplasm] -> Cadmium [cytosol]
   Genes: WP_052633470.1

26. Cobalt (Co+2) transport out via proton antiport (periplasm)
   Co2+ [cytosol] + H+ [periplasm] -> H+ [cytosol] + Co2+ [periplasm]
   Genes: WP_052629685.1 or WP_082113033.1

27. Cobalt transport in via permease (no H+)
   Co2+ [periplasm] -> Co2+ [cytosol]
   Genes: WP_052633470.1

28. Potassium transport in via proton symport (periplasm)
   H+ [periplasm] + Potassium [periplasm] -> H+ [cytosol] + Potassium [cytosol]
   Genes: WP_052632611.1

29. Potassium transport out via proton antiport (periplasm)
   Potassium [cytosol] + H+ [periplasm] -> H+ [cytosol] + Potassium [periplasm]
   Genes: WP_052629473.1 or WP_052632578.1 or WP_082113105.1

30. Manganese (Mn+2) transport out via proton antiport (periplasm)
   Mn2+ [cytosol] + H+ [periplasm] -> H+ [cytosol] + Mn2+ [periplasm]
   Genes: WP_052629685.1 or WP_082113033.1

31. Manganese transport in via permease (no H+)
   Mn2+ [periplasm] -> Mn2+ [cytosol]
   Genes: WP_052633470.1

32. Zinc (Zn+2) transport out via proton antiport (periplasm)
   Zinc [cytosol] + H+ [periplasm] -> H+ [cytosol] + Zinc [periplasm]
   Genes: WP_052629685.1 or WP_082113033.1

33. Zinc transport in via permease (no H+)
   Zinc [periplasm] -> Zinc [cytosol]
   Genes: WP_052633470.1

Subsystem: Inorganic Ion Transport and Metabolism